Phenylalanine, tyrosine and tryptophan biosynthesis - Opisthocomus hoazin (hoatzin)
KEGG pathway oha00400
Organism: Opisthocomus hoazin (hoatzin) (Eukaryotes > Animals > Birds > other Neoaves)
Projected from a reference pathway through KEGG orthologs, so not all of it need apply to this organism.
Class: Metabolism > Amino acid metabolism

Reactions
* Phenylpyruvate <=> L-Phenylalanine. L-Phenylalanine + 2-Oxoglutarate <=> Phenylpyruvate + L-Glutamate (R00694, EC 2.6.1.1, 2.6.1.5). Catalysed by tyrosine aminotransferase: TAT (104339224); aspartate aminotransferase, cytoplasmic: GOT1 (104338943); aspartate aminotransferase, mitochondrial: GOT2 (104328587).
* 3-(4-Hydroxyphenyl)pyruvate <=> L-Tyrosine. L-Tyrosine + 2-Oxoglutarate <=> 3-(4-Hydroxyphenyl)pyruvate + L-Glutamate (R00734, EC 2.6.1.1, 2.6.1.5). Catalysed by tyrosine aminotransferase: TAT; aspartate aminotransferase, cytoplasmic: GOT1; aspartate aminotransferase, mitochondrial: GOT2.
* L-Phenylalanine => Phenylpyruvate. L-Phenylalanine + H2O + Oxygen <=> Phenylpyruvate + Ammonia + Hydrogen peroxide (R00689, EC 1.4.3.2). Catalysed by L-amino-acid oxidase: IL4I1 (104328438).
* L-Phenylalanine => L-Tyrosine. Tetrahydrobiopterin + L-Phenylalanine + Oxygen <=> Dihydrobiopterin + L-Tyrosine + H2O (R01795, EC 1.14.16.1). Catalysed by phenylalanine-4-hydroxylase: PAH (104338272).
* L-Tyrosine => 3-(4-Hydroxyphenyl)pyruvate. L-Tyrosine + H2O + Oxygen <=> 3-(4-Hydroxyphenyl)pyruvate + Ammonia + Hydrogen peroxide (R00729, EC 1.4.3.2). Catalysed by L-amino-acid oxidase: IL4I1.
